# Pyruvate metabolism - Methanobacterium lacus
KEGG pathway mel00620
Organism: Methanobacterium lacus (Prokaryotes > Archaea > Methanobacteriota > Methanobacterium)
The steps and any description are KEGG's general ones. This genome's genes are matched to them by orthology.
Class: Metabolism > Carbohydrate metabolism

## Reactions
- Pyruvate <=> Acetyl-CoA. 2 Reduced ferredoxin + Acetyl-CoA + CO2 + 2 H+ <=> 2 Oxidized ferredoxin + Pyruvate + CoA (R01196, EC 1.2.7.1, 1.2.7.11). Catalysed by pyruvate ferredoxin oxidoreductase alpha subunit: Metbo_0488; pyruvate ferredoxin oxidoreductase beta subunit: Metbo_0487; pyruvate ferredoxin oxidoreductase delta subunit: Metbo_0489; pyruvate ferredoxin oxidoreductase gamma subunit: Metbo_0490; 2-oxoglutarate/2-oxoacid ferredoxin oxidoreductase subunit alpha: Metbo_2451, Metbo_2408, Metbo_1456; 2-oxoglutarate/2-oxoacid ferredoxin oxidoreductase subunit beta: Metbo_2450, Metbo_2407, Metbo_1457.
- Enzyme N6-(dihydrolipoyl)lysine <=> Enzyme N6-(lipoyl)lysine. Enzyme N6-(dihydrolipoyl)lysine + NAD+ <=> Enzyme N6-(lipoyl)lysine + NADH + H+ (R07618, EC 1.8.1.4). Catalysed by dihydrolipoyl dehydrogenase: Metbo_2051.
- Oxaloacetate <=> (S)-Malate. (S)-Malate + NAD+ <=> Oxaloacetate + NADH + H+ (R00342, EC 1.1.1.37). Catalysed by malate dehydrogenase: Metbo_0579.
- Pyruvate <=> Phosphoenolpyruvate. ATP + Pyruvate + H2O <=> AMP + Phosphoenolpyruvate + Orthophosphate (R00199, EC 2.7.9.2). Catalysed by pyruvate, water dikinase: Metbo_0380.
- Pyruvate => Acetyl phosphate. Pyruvate + Orthophosphate + Oxygen <=> Acetyl phosphate + Hydrogen peroxide + CO2 (R00207, EC 1.2.3.3). Catalysed by pyruvate oxidase: Metbo_2036.
- Acetate <=> Acetyl-CoA. ATP + Acetate + CoA <=> ADP + Acetyl-CoA + Orthophosphate (R00229, EC 6.2.1.13). Catalysed by acetate---CoA ligase (ADP-forming): Metbo_1651.
- Acetate <=> Acetyl adenylate. ATP + Acetate <=> Diphosphate + Acetyl adenylate (R00316, EC 6.2.1.1). Catalysed by acetyl-CoA synthetase: Metbo_1898, Metbo_1715, Metbo_2455, Metbo_0567.
- Acetyl adenylate <=> Acetyl-CoA. Acetyl adenylate + CoA <=> AMP + Acetyl-CoA (R00236, EC 6.2.1.1). Catalysed by acetyl-CoA synthetase: Metbo_1898, Metbo_1715, Metbo_2455, Metbo_0567.
- Acetyl-CoA => Acetoacetyl-CoA. 2 Acetyl-CoA <=> CoA + Acetoacetyl-CoA (R00238, EC 2.3.1.9). Catalysed by acetyl-CoA C-acetyltransferase: Metbo_1377.
- Acetyl-CoA => (R)-2-Hydroxybutane-1,2,4-tricarboxylate. Acetyl-CoA + H2O + 2-Oxoglutarate <=> (R)-2-Hydroxybutane-1,2,4-tricarboxylate + CoA (R00271, EC 2.3.3.14). Catalysed by methanogen homocitrate synthase: Metbo_2071.
- Pyruvate => Oxaloacetate. ATP + Pyruvate + HCO3- <=> ADP + Orthophosphate + Oxaloacetate (R00344, EC 6.4.1.1). Catalysed by pyruvate carboxylase subunit A: Metbo_0764; pyruvate carboxylase subunit B: Metbo_0395.
- Acetyl-CoA => alpha-Isopropylmalate. alpha-Isopropylmalate + CoA <=> Acetyl-CoA + 3-Methyl-2-oxobutanoic acid + H2O (R01213, EC 2.3.3.13). Catalysed by 2-isopropylmalate synthase: Metbo_0066.
- (S)-Malate <=> Fumarate. (S)-Malate <=> Fumarate + H2O (R01082, EC 4.2.1.2). Catalysed by fumarate hydratase subunit alpha: Metbo_0429, Metbo_0484; fumarate hydratase subunit beta: Metbo_0382, Metbo_0744.
- (R)-S-Lactoylglutathione => (R)-Lactate. (R)-S-Lactoylglutathione + H2O <=> Glutathione + (R)-Lactate (R01736, EC 3.1.2.6). Catalysed by hydroxyacylglutathione hydrolase: Metbo_0454, Metbo_0242.
- (S)-Lactaldehyde => (S)-Lactate. (S)-Lactaldehyde + NAD+ + H2O <=> (S)-Lactate + NADH + H+ (R01446, EC 1.2.1.22). Catalysed by lactaldehyde dehydrogenase: Metbo_0415.
- (R)-S-Lactoylglutathione <=> Methylglyoxal. (R)-S-Lactoylglutathione <=> Glutathione + Methylglyoxal (R02530, EC 4.4.1.5). Catalysed by lactoylglutathione lyase: Metbo_1762, Metbo_0031.

## Compounds on the reference map, across all species
Pyruvate; Acetyl-CoA; Acetate; Oxaloacetate; Succinate; Formate; Thiamin diphosphate; Phosphoenolpyruvate; Malonyl-CoA; Acetaldehyde; Fumarate; (S)-Malate; (S)-Lactate; Acetyl phosphate; (R)-Lactate; Acetoacetyl-CoA; (S)-Lactaldehyde; Ethanol; Methylglyoxal; (R)-Lactaldehyde; (R)-2-Hydroxybutane-1,2,4-tricarboxylate; (R)-2-Ethylmalate; alpha-Isopropylmalate; Acetylenedicarboxylate; (R)-S-Lactoylglutathione; 2-Hydroxyethylenedicarboxylate; 2-(alpha-Hydroxyethyl)thiamine diphosphate; Acetyl adenylate; 2-Propylmalate; Enzyme N6-(lipoyl)lysine; Enzyme N6-(dihydrolipoyl)lysine; [Dihydrolipoyllysine-residue acetyltransferase] S-acetyldihydrolipoyllysine

## Modules complete in this genome
- Pyruvate oxidation, pyruvate => acetyl-CoA (M00307)

## Related pathways
- Glycolysis / Gluconeogenesis; Citrate cycle (TCA cycle); Fatty acid biosynthesis; Alanine, aspartate and glutamate metabolism; Glycine, serine and threonine metabolism; Valine, leucine and isoleucine biosynthesis; Lysine biosynthesis; Glyoxylate and dicarboxylate metabolism; Propanoate metabolism; Butanoate metabolism; Nicotinate and nicotinamide metabolism
